Pathway: Glyoxylate and dicarboxylate metabolism - Nitrospira sp. KM1
KEGG pathway nif00630
Organism: Nitrospira sp. KM1 (Prokaryotes > Bacteria > Nitrospirota > Nitrospira)
The steps and any description are KEGG's general ones. This genome's genes are matched to them by orthology.
Only part of this genome's gene assignments is listed here.
Class: Metabolism > Carbohydrate metabolism

## Photorespiration (module M00532, partly present)
(1) D-Ribulose 1,5-bisphosphate => 2-Phosphoglycolate + 3-Phospho-D-glycerate. Reaction R03140.
(2) 2-Phosphoglycolate => Glycolate. 2-Phosphoglycolate + H2O <=> Glycolate + Orthophosphate (R01334, EC 3.1.3.18). Catalysed by phosphoglycolate phosphatase: W02_22740.
(3) Glycolate + Oxygen <=> Glyoxylate + Hydrogen peroxide. Reaction R00475.
(4) Hydrogen peroxide => Oxygen. 2 Hydrogen peroxide <=> Oxygen + 2 H2O (R00009, EC 1.11.1.6). Catalysed by catalase: katE (W02_31220).
(5) From the product of step 3: Glyoxylate + L-Glutamate => 2-Oxoglutarate + Glycine. Glycine + 2-Oxoglutarate <=> Glyoxylate + L-Glutamate (R00372, EC 2.6.1.44). Catalysed by alanine-glyoxylate transaminase / serine-glyoxylate transaminase / serine-pyruvate transaminase: pucG (W02_34060).
Alternative to step 5: Glyoxylate => Glycine. L-Alanine + Glyoxylate <=> Pyruvate + Glycine (R00369, EC 2.6.1.44). Catalysed by alanine-glyoxylate transaminase / serine-glyoxylate transaminase / serine-pyruvate transaminase: pucG.
(6) Glycine => L-Serine. 5,10-Methylenetetrahydrofolate + Glycine + H2O <=> Tetrahydrofolate + L-Serine (R00945, EC 2.1.2.1). Catalysed by glycine hydroxymethyltransferase: glyA (W02_24450).
(7) L-Serine + Glyoxylate <=> Hydroxypyruvate + Glycine (R00588, EC 2.6.1.45). Catalysed by alanine-glyoxylate transaminase / serine-glyoxylate transaminase / serine-pyruvate transaminase: pucG.
(8) Hydroxypyruvate => D-Glycerate. D-Glycerate + NAD+ <=> Hydroxypyruvate + NADH + H+ (R01388, EC 1.1.1.26). Catalysed by glyoxylate reductase: tiaE (W02_05860).
(9) D-Glycerate => 3-Phospho-D-glycerate. Reaction R01514.
(10) From the product of step 7: Glycine => Ammonia. Glycine + Tetrahydrofolate + NAD+ <=> 5,10-Methylenetetrahydrofolate + Ammonia + CO2 + NADH + H+ (R01221, EC 1.4.1.27). Catalysed by glycine cleavage system P protein (glycine dehydrogenase): gcvP (W02_25770); dihydrolipoyl dehydrogenase: lpd (W02_35560); glycine cleavage system T protein (aminomethyltransferase): gcvT (W02_25850); glycine cleavage system H protein: gcvH (W02_08000).

## Glyoxylate cycle (module M00012, partly present)
(1) Acetyl-CoA + Oxaloacetate <=> Citrate. Citrate + CoA <=> Acetyl-CoA + H2O + Oxaloacetate (R00351, EC 2.3.3.1, 2.3.3.5). Catalysed by citrate synthase: prpC (W02_04940); 2-methylcitrate synthase: gltA (W02_06740).
(2) Citrate <=> cis-Aconitate. Citrate <=> cis-Aconitate + H2O (R01325, EC 4.2.1.3). Catalysed by aconitate hydratase A / 2-methylisocitrate dehydratase: acnA (W02_30320).
(3) cis-Aconitate <=> Isocitrate. Isocitrate <=> cis-Aconitate + H2O (R01900, EC 4.2.1.3). Catalysed by aconitate hydratase A / 2-methylisocitrate dehydratase: acnA.
(4) Isocitrate => Glyoxylate. Reaction R00479.
(5) Acetyl-CoA + Glyoxylate => (S)-Malate. Reaction R00472 or R00473 then R10612.
(6) (S)-Malate <=> Oxaloacetate. (S)-Malate + NAD+ <=> Oxaloacetate + NADH + H+ (R00342, EC 1.1.1.37). Catalysed by malate dehydrogenase: mdh (W02_18110).

## Further reactions
Acetyl-CoA => Acetoacetyl-CoA. 2 Acetyl-CoA <=> CoA + Acetoacetyl-CoA (R00238, EC 2.3.1.9). Catalysed by acetyl-CoA C-acetyltransferase: atoB (W02_04820), thl (W02_40970).
(R)-Methylmalonyl-CoA <=> Succinyl-CoA (R00833, EC 5.4.99.2). Catalysed by methylmalonyl-CoA mutase, N-terminal domain: W02_04840.
Glycolate <=> Glyoxylate. Glycolate + NAD+ <=> Glyoxylate + NADH + H+ (R00717, EC 1.1.1.26). Catalysed by glyoxylate reductase: tiaE.
L-Glutamate => L-Glutamine. ATP + L-Glutamate + Ammonia <=> ADP + Orthophosphate + L-Glutamine (R00253, EC 6.3.1.2). Catalysed by glutamine synthetase: glnA (W02_39300).
L-Glutamine + 2-Oxoglutarate => L-Glutamate. 2 L-Glutamate + 2 Oxidized ferredoxin <=> L-Glutamine + 2-Oxoglutarate + 2 Reduced ferredoxin + 2 H+ (R00021, EC 1.4.7.1). Catalysed by glutamate synthase (ferredoxin): gltB (W02_15760).
D-Glycerate => 2-Phospho-D-glycerate. D-Glycerate + ATP <=> 2-Phospho-D-glycerate + ADP (R08572, EC 2.7.1.165). Catalysed by glycerate 2-kinase: gck (W02_27790).
Acetate => Acetyl-CoA. ATP + Acetate + CoA <=> AMP + Diphosphate + Acetyl-CoA (R00235, EC 6.2.1.1). Catalysed by acetyl-CoA synthetase: acsA (W02_11260).

## Modules complete in this genome
Glycine cleavage system (M00621)
